Ligand: icam5
Organism: Xenopus tropicalis

Receptors in cell-cell communication lists:
1. clec4m: listed by ConnectomeDB2025; inferred from the human pair; PMID 11017109
2. itga2b: listed by ConnectomeDB2025; inferred from the human pair; PMID 15355350
3. itga4: listed by ConnectomeDB2025; inferred from the human pair; PMID 11435317
4. itgad: listed by ConnectomeDB2025; inferred from the human pair; PMID 11073102, 9488691, 16252253, 10352278, 10846180, 15355350, 16985175
5. itgal: listed by ConnectomeDB2025; inferred from the human pair; PMID 11353828, 15728350, 15023143, 15355350, 10741396, 8995416
6. itgav: listed by ConnectomeDB2025; inferred from the human pair; PMID 11435317, 15355350
7. itgb1: listed by ConnectomeDB2025; inferred from the human pair; PMID 11435317, 23015592
8. itgb2: listed by ConnectomeDB2025; inferred from the human pair; PMID 11353828, 14507735, 15728350, 16252253, 22996336, 9780171, 9786897, 10846180, 15355350, 16985175, 10741396, 8995416
9. itgb3: listed by ConnectomeDB2025; inferred from the human pair; PMID 15355350
10. itgb5: listed by ConnectomeDB2025; inferred from the human pair; PMID 11435317
11. spn: listed by ConnectomeDB2025; inferred from the human pair; PMID 1683685